2-deoxy-D-ribose 1-phosphate degradation in Meloidogyne hapla

Class: Carbohydrate degradation. Proteins placed by automatic annotation (unreviewed entries).

Sub-pathway: D-glyceraldehyde 3-phosphate and acetaldehyde from 2-deoxy-alpha-D-ribose 1-phosphate
Step 2 of 2: deoxyribose-phosphate aldolase (EC 4.1.2.4). Genes: A0A1I8B343
  2-deoxy-D-ribose 5-phosphate = D-glyceraldehyde 3-phosphate + acetaldehyde [RHEA:12821]
